Pathway: RNA degradation - Chromobacterium phragmitis IIBBL 274-1
KEGG pathway chrb03018
Organism: Chromobacterium phragmitis IIBBL 274-1 (Prokaryotes > Bacteria > Betaproteobacteria > Chromobacterium)
The steps and any description are KEGG's general ones. This genome's genes are matched to them by orthology.
Class: Genetic Information Processing > Folding, sorting and degradation

Genes:
DK843_18565: RNA pyrophosphohydrolase [K08311; EC 3.6.1.-]
DK843_21790: ribonuclease E/G [K08300; EC 3.1.26.12]
DK843_07715: phosphopyruvate hydratase [K01689; EC 4.2.1.11]
pnp (DK843_20480): polyribonucleotide nucleotidyltransferase [K00962; EC 2.7.7.8]
DK843_12980: RNA helicase [K11927; EC 5.6.2.7]
DK843_17980: RNA helicase [K11927; EC 5.6.2.7]
recQ (DK843_12495): DNA helicase RecQ [K03654; EC 5.6.2.4]
DK843_05370: transcription termination factor Rho [K03628]
DK843_21015: molecular chaperone DnaK [K04043]
groL (DK843_16980): chaperonin GroEL [K04077; EC 5.6.1.7]
DK843_08145: RNA-binding protein Hfq [K03666]
ppk1 (DK843_07190): polyphosphate kinase 1 [K00937; EC 2.7.4.1]
ppk2 (DK843_21385): polyphosphate kinase 2 [K22468; EC 2.7.4.34]
DK843_20960: polynucleotide adenylyltransferase PcnB [K00970; EC 2.7.7.19]
